# Pentose and glucuronate interconversions - Corynebacterium auris
KEGG pathway caui00040
Organism: Corynebacterium auris (Prokaryotes > Bacteria > Actinomycetota > Corynebacterium)
Projected from a reference pathway through KEGG orthologs, so not all of it need apply to this organism.
Only part of this genome's gene assignments is listed here.
Class: Metabolism > Carbohydrate metabolism

Reactions
- UDP-glucose <=> UDP-glucuronate. UDP-glucose + H2O + 2 NAD+ <=> UDP-glucuronate + 2 NADH + 2 H+ (R00286, EC 1.1.1.22). Catalysed by UDPglucose 6-dehydrogenase: tuaD (CAURIS_10200).
- D-Glucose 1-phosphate => UDP-glucose. UTP + D-Glucose 1-phosphate <=> Diphosphate + UDP-glucose (R00289, EC 2.7.7.9). Catalysed by UTP--glucose-1-phosphate uridylyltransferase: gtaB (CAURIS_03550).
- D-Ribulose 5-phosphate <=> D-Xylulose 5-phosphate (R01529, EC 5.1.3.1). Catalysed by ribulose-phosphate 3-epimerase: rpe (CAURIS_06130).
